MapMan bin: RNA processing > mRNA sequestration > ribonuclease (TSN)
Species: Elaeis guineensis
Database: MapMan bin assignment (PLAZA 5.0)
Identifier: 16.8.5
Parent bin: RNA processing > mRNA sequestration

Genes assigned to this bin (4):
p5.00_sc00046_p0024 p5.00_sc00177_p0018 p5.00_sc00599_p0003 p5.00_sc02339_p0001
